Tetrahydrofolate interconversion in Flavobacterium bizetiae

Class: One-carbon metabolism. Proteins placed by automatic annotation (unreviewed entries).

Member: glycine hydroxymethyltransferase (EC 2.1.2.1). Genes: glyA (FLA105534_02854, A0A6J4GM04)
  (6R)-5,10-methylene-5,6,7,8-tetrahydrofolate + glycine + H2O = (6S)-5,6,7,8-tetrahydrofolate + L-serine [RHEA:15481]
Member: methylenetetrahydrofolate reductase (NADH) (EC 1.5.1.54); methylenetetrahydrofolate reductase [NAD(P)H] (EC 1.5.1.20). Genes: metF (FLA105534_02316, A0A6J4GKD1)
  (6S)-5-methyl-5,6,7,8-tetrahydrofolate + NAD(+) = (6R)-5,10-methylene-5,6,7,8-tetrahydrofolate + NADH + H(+) [RHEA:19821]
Member: methenyltetrahydrofolate cyclohydrolase (EC 3.5.4.9); methylenetetrahydrofolate dehydrogenase (NADP(+)) (EC 1.5.1.5). Genes: folD (FLA105534_03686, A0A6J4GRI2)
  (6R)-5,10-methenyltetrahydrofolate + H2O = (6R)-10-formyltetrahydrofolate + H(+) [RHEA:23700]
  (6R)-5,10-methylene-5,6,7,8-tetrahydrofolate + NADP(+) = (6R)-5,10-methenyltetrahydrofolate + NADPH [RHEA:22812]
